Fatty acid biosynthesis in Oscillibacter sp. CAG:241 & CIM:MAG 164 1 (metagenomic species pangenome msp_0352)
Subsystem of Gut microbiome atlas model msp_0352, a genome-scale metabolic model of Oscillibacter sp. CAG:241 & CIM:MAG 164 1 (metagenomic species pangenome msp_0352). It holds 25 reactions.
The model file names no subsystems; reactions are grouped by the subsystem or pathway that their identifiers have in BiGG, VMH, KEGG or MetaCyc, so a group may be only a fragment of its pathway.

1. Acetyl-CoA:carbon-dioxide ligase (ADP-forming) (rxn00533), EC 6.4.1.2
   ATP + Acetyl-CoA + H2CO3 <-> ADP + Phosphate + H+ + Malonyl-CoA  (cytosol)

2. Palmitate:CoA ligase (AMP-forming) (rxn00947), EC 6.2.1.3
   ATP + CoA + H+ + Palmitate -> PPi + AMP + Palmitoyl-CoA  (cytosol)

3. (3R)-3-Hydroxybutanoyl-[acyl-carrier-protein] hydro-lyase (rxn05329), EC 4.2.1.58
   (R)-3-Hydroxybutanoyl-[acyl-carrier protein] <-> H2O + But-2-enoyl-[acyl-carrier protein]  (cytosol)

4. (3R)-3-Hydroxybutanoyl-[acyl-carrier protein]:NADP+ oxidoreductase (rxn05339), EC 1.1.1.100, 2.3.1.85, 2.3.1.86
   NADP + (R)-3-Hydroxybutanoyl-[acyl-carrier protein] <-> NADPH + H+ + Acetoacetyl-ACP  (cytosol)

5. Octanoyl-[acyl-carrier protein]:malonyl-[acyl-carrier-protein] (rxn05343), EC 2.3.1.41, 2.3.1.85, 2.3.1.86, 2.3.1.179, 2.3.1.180
   H+ + Octanoyl-ACP + Malonyl-acyl-carrierprotein- -> CO2 + 3-oxodecanoyl-acp + ACP  (cytosol)

6. (3R)-3-Hydroxydecanoyl-[acyl-carrier-protein]:NADP+ oxidoreductase (rxn05338), EC 1.1.1.100, 2.3.1.85, 2.3.1.86
   NADPH + H+ + 3-oxodecanoyl-acp -> NADP + (R)-3-Hydroxydecanoyl-[acyl-carrier protein]  (cytosol)

7. (3R)-3-Hydroxybutanoyl-[acyl-carrier-protein] hydro-lyase (rxn05333), EC 2.3.1.85, 2.3.1.86, 4.2.1.58, 4.2.1.60, 4.2.1.61
   (R)-3-Hydroxydecanoyl-[acyl-carrier protein] <-> H2O + (2E)-Decenoyl-[acp]  (cytosol)

8. Tetradecanoyl-[acyl-carrier protein]:malonyl-[acyl-carrier-protein] (rxn05344), EC 2.3.1.41, 2.3.1.85, 2.3.1.86, 2.3.1.179, 2.3.1.180
   H+ + Myristoyl-ACP + Malonyl-acyl-carrierprotein- -> CO2 + 3-oxohexadecanoyl-acp + ACP  (cytosol)

9. (3R)-3-Hydroxypalmitoyl-[acyl-carrier-protein]:NADP+ oxidoreductase (rxn05336), EC 1.1.1.100, 2.3.1.85, 2.3.1.86
   NADPH + H+ + 3-oxohexadecanoyl-acp -> NADP + R-3-hydroxypalmitoyl-acyl-carrierprotein-  (cytosol)

10. (3R)-3-Hydroxypalmitoyl-[acyl-carrier-protein] hydro-lyase (rxn05332), EC 2.3.1.85, 2.3.1.86, 4.2.1.61
   R-3-hydroxypalmitoyl-acyl-carrierprotein- <-> H2O + (2E)-Hexadecenoyl-[acp]  (cytosol)

11. dodecanoyl-[acyl-carrier-protein]:malonyl-[acyl-carrier-protein] (rxn05345), EC 2.3.1.41, 2.3.1.85, 2.3.1.86, 2.3.1.179, 2.3.1.180
   H+ + Dodecanoyl-ACP + Malonyl-acyl-carrierprotein- -> CO2 + 3-oxotetradecanoyl-acp + ACP  (cytosol)

12. (3R)-3-Hydroxytetradecanoyl-[acyl-carrier-protein]:NADP+ (rxn05342), EC 1.1.1.100, 2.3.1.85, 2.3.1.86
   NADPH + H+ + 3-oxotetradecanoyl-acp -> NADP + HMA  (cytosol)

13. (3R)-3-Hydroxypalmitoyl-[acyl-carrier-protein] hydro-lyase (rxn05335), EC 2.3.1.85, 2.3.1.86, 4.2.1.61
   HMA <-> H2O + (2E)-Tetradecenoyl-[acp]  (cytosol)

14. butyryl-[acyl-carrier protein]:malonyl-[acyl-carrier-protein] (rxn05346), EC 2.3.1.41, 2.3.1.85, 2.3.1.86, 2.3.1.179, 2.3.1.180
   H+ + Butyryl-ACP + Malonyl-acyl-carrierprotein- -> CO2 + 3-Oxohexanoyl-[acp] + ACP  (cytosol)

15. (3R)-3-Hydroxyhexanoyl-[acyl-carrier-protein]:NADP+ oxidoreductase (rxn05337), EC 1.1.1.100, 2.3.1.85, 2.3.1.86
   NADPH + H+ + 3-Oxohexanoyl-[acp] -> NADP + D-3-Hydroxyhexanoyl-[acp]  (cytosol)

16. (3R)-3-Hydroxybutanoyl-[acyl-carrier-protein] hydro-lyase (rxn05330), EC 2.3.1.85, 2.3.1.86, 4.2.1.58
   D-3-Hydroxyhexanoyl-[acp] <-> H2O + (2E)-Hexenoyl-[acp]  (cytosol)

17. Acyl-[acyl-carrier-protein]:malonyl-[acyl-carrier-protein] (rxn05347), EC 2.3.1.41, 2.3.1.85, 2.3.1.86, 2.3.1.179, 2.3.1.180
   H+ + Malonyl-acyl-carrierprotein- + Acetyl-ACP -> CO2 + Acetoacetyl-ACP + ACP  (cytosol)

18. Decanoyl-[acyl-carrier protein]:malonyl-[acyl-carrier-protein] (rxn05348), EC 2.3.1.41, 2.3.1.85, 2.3.1.86, 2.3.1.179, 2.3.1.180
   H+ + Decanoyl-ACP + Malonyl-acyl-carrierprotein- -> CO2 + 3-oxododecanoyl-acp + ACP  (cytosol)

19. (3R)-3-Hydroxydodecanoyl-[acyl-carrier-protein]:NADP+ oxidoreductase (rxn05340), EC 1.1.1.100, 2.3.1.85, 2.3.1.86
   NADPH + H+ + 3-oxododecanoyl-acp -> NADP + D-3-Hydroxydodecanoyl-[acp]  (cytosol)

20. (3R)-3-Hydroxybutanoyl-[acyl-carrier-protein] hydro-lyase (rxn05331), EC 2.3.1.85, 2.3.1.86, 4.2.1.58, 4.2.1.60, 4.2.1.61
   D-3-Hydroxydodecanoyl-[acp] <-> H2O + (2E)-Dodecenoyl-[acp]  (cytosol)

21. hexanoyl-[acyl-carrier protein]:malonyl-[acyl-carrier-protein] (rxn05350), EC 2.3.1.41, 2.3.1.85, 2.3.1.86, 2.3.1.179, 2.3.1.180
   H+ + Hexanoyl-ACP + Malonyl-acyl-carrierprotein- -> CO2 + 3-oxooctanoyl-acp + ACP  (cytosol)

22. (3R)-3-Hydroxyoctanoyl-[acyl-carrier-protein]:NADP+ oxidoreductase (rxn05341), EC 1.1.1.100, 2.3.1.85, 2.3.1.86
   NADPH + H+ + 3-oxooctanoyl-acp -> NADP + (R)-3-Hydroxyoctanoyl-[acyl-carrier protein]  (cytosol)

23. (3R)-3-Hydroxybutanoyl-[acyl-carrier-protein] hydro-lyase (rxn05334), EC 2.3.1.85, 2.3.1.86, 4.2.1.58, 4.2.1.59, 4.2.1.61
   (R)-3-Hydroxyoctanoyl-[acyl-carrier protein] <-> H2O + (2E)-Octenoyl-[acp]  (cytosol)

24. 3oxoacyl-acp reductase (c18:0) (rxn07577), EC 1.1.1.100
   NADPH + H+ + 3-Oxostearoyl-[acp] -> NADP + 3-Hydroxystearoyl-[acp]  (cytosol)

25. 3hydroxyacyl-acp dehydratase (c18:0) (rxn07578), EC 4.2.1.-
   H2O + (2E)-Octadecenoyl-[acp] -> 3-Hydroxystearoyl-[acp]  (cytosol)